Cellular respiration > oxidative phosphorylation > cytochrome c > CCM cytochrome c maturation system (system I)
Spirodela polyrhiza, MapMan bin assignment (MapMan store resource 545)

Identifier: 2.4.4.2
Parent bin: Cellular respiration > oxidative phosphorylation > cytochrome c
Child terms with annotated genes: Cellular respiration > oxidative phosphorylation > cytochrome c > CCM cytochrome c maturation system (system I) > CcmABC complex (3); Cellular respiration > oxidative phosphorylation > cytochrome c > CCM cytochrome c maturation system (system I) > heme chaperone (CcmE) (1); Cellular respiration > oxidative phosphorylation > cytochrome c > CCM cytochrome c maturation system (system I) > apocytochrome-heme assembly complex (3)

Cellular respiration > oxidative phosphorylation > cytochrome c > CCM cytochrome c maturation system (system I) > CcmABC complex (3):
- spipo1g0121300
- yp_006280942.1
- yp_006280947.1

Cellular respiration > oxidative phosphorylation > cytochrome c > CCM cytochrome c maturation system (system I) > heme chaperone (CcmE) (1):
spipo12g0033900

Cellular respiration > oxidative phosphorylation > cytochrome c > CCM cytochrome c maturation system (system I) > apocytochrome-heme assembly complex (3):
spipo8g0042100, yp_006280920.1, yp_006280948.1
